Sulfate assimilation in Trichechus manatus latirostris

Class: Sulfur metabolism. Proteins placed by automatic annotation (unreviewed entries).

Member: adenylyl-sulfate kinase (EC 2.7.1.25); sulfate adenylyltransferase (EC 2.7.7.4). Genes: PAPSS1 (A0A2Y9DSB8)
  adenosine 5'-phosphosulfate + ATP = 3'-phosphoadenylyl sulfate + ADP + H(+) [RHEA:24152]
  sulfate + ATP + H(+) = adenosine 5'-phosphosulfate + diphosphate [RHEA:18133]
Other members. Genes: PAPSS1 (A0A2Y9R4Y9), PAPSS2 (A0A2Y9RJX6)
